Membrane Metabolism in Mycobacterium parmense DSM 44553
Subsystem of EMBL GEMs Mycobacterium parmense DSM 44553, a genome-scale metabolic model of Mycobacterium parmense DSM 44553. It holds 10 reactions and 2 genes.
The model file names no subsystems; reactions are grouped by the subsystem or pathway that their identifiers have in BiGG, VMH, KEGG or MetaCyc, so a group may be only a fragment of its pathway.

1. FASm220
   3 H+ + (S)-Methylmalonyl-CoA + 2 NADPH + Arachidic acid -> CO2 + CoA + H2O + 2 NADP+ + Methyl behenic acid  (cytosol)
   Genes: WP_085269581.1

2. FASm240
   3 H+ + (S)-Methylmalonyl-CoA + 2 NADPH + Methyl behenic acid -> CO2 + CoA + H2O + 2 NADP+ + Dimethyl lignoceric acid  (cytosol)
   Genes: WP_085269581.1

3. FASm260
   3 H+ + (S)-Methylmalonyl-CoA + 2 NADPH + Dimethyl lignoceric acid -> CO2 + CoA + H2O + 2 NADP+ + Tri-methyl hexacosanoate  (cytosol)
   Genes: WP_085269581.1

4. FASm280
   3 H+ + (S)-Methylmalonyl-CoA + 2 NADPH + Tri-methyl hexacosanoate -> CO2 + CoA + H2O + 2 NADP+ + Tetra-methyl octacosanoate  (cytosol)
   Genes: WP_085269581.1

5. PDIMAS
   2 H+ + 2 Tetra-methyl octacosanoate + Phthiocerol A -> 2 H2O + Phthiocerol dimycocerosate A (Mtb)  (cytosol)
   Genes: WP_085268207.1

6. ARACHTA
   Acyl carrier protein + Arachidyl coenzyme A <-> CoA + Eicosanoyl-ACP (n-C20:0)  (cytosol)

7. PREPTHS
   14 H+ + 2 Malonyl-CoA + 2 (S)-Methylmalonyl-CoA + 10 NADPH + Eicosanoyl-ACP (n-C20:0) -> 2 CO2 + 4 CoA + 5 H2O + 10 NADP+ + Phthiocerol precursor bound ACP  (cytosol)

8. PREPHACPH
   H2O + Phthiocerol precursor bound ACP -> Acyl carrier protein + H+ + Phthiocerol precursor  (cytosol)

9. PHTHDLS
   H+ + Phthiocerol precursor -> CO2 + Phthiodolone  (cytosol)

10. PHTHS
   S-Adenosyl-L-methionine + NADPH + Phthiodolone -> S-Adenosyl-L-homocysteine + NADP+ + Phthiocerol A  (cytosol)